EMBL GEMs Streptomyces albus subsp albus NRRL B 1811: Aromatic Compounds Degradation, Toluene Pathway
Organism: Streptomyces albus subsp albus NRRL B 1811
5 reactions and 4 genes.
The model file names no subsystems; reactions are grouped by the subsystem or pathway that their identifiers have in BiGG, VMH, KEGG or MetaCyc, so a group may be only a fragment of its pathway.

1. Catechol 2 3 dioxygenase (CAT23DOX), EC 1.13.11.2
   O2 + Catechol -> 2-Hydroxymuconate semialdehyde  (cytosol)

2. 2 Hydroxymuconate semialdehyde (HMSD), EC 1.2.1.85
   H2O + NAD+ + 2-Hydroxymuconate semialdehyde -> 3 H+ + NADH + 2-Hydroxymuconate  (cytosol)
   Genes: NR995_RS30640 [WP_016467166_1]

3. 4 oxalocrotonate tautomerase (4OT), EC 5.3.2.6
   2-Hydroxymuconate <-> 4-oxalocrotonate  (cytosol)
   Genes: NR995_RS30905 [WP_016467115_1]

4. 4 oxalocrotonate decarboxylase (4OD)
   H+ + 4-oxalocrotonate -> CO2 + 2-Oxopent-4-enoate  (cytosol)
   Genes: trhA [WP_016469453_1]

5. 2 hydroxymuconic semi aldehyde (HMSH), EC 3.7.1.9
   H2O + 2-Hydroxymuconate semialdehyde -> Formate + 2 H+ + 2-Oxopent-4-enoate  (cytosol)
   Genes: WP_031174858.1